MapMan bin: Cell cycle organisation > cell cycle control > regulation > MuvB/DREAM regulatory complexes > E2F-DP dimer > component DPa/b
Species: Miscanthus sinensis
Database: MapMan bin assignment (PLAZA 5.0)
Identifier: 13.1.2.1.4.2
Parent bin: Cell cycle organisation > cell cycle control > regulation > MuvB/DREAM regulatory complexes > E2F-DP dimer

Genes assigned to this bin (7):
MisinT540600, Misin06G215400, Misin01G212200, Misin02G207800, Misin02G472400, Misin01G479000, Misin05G216800
